Dioxin degradation - Peribacillus asahii
KEGG pathway pasa00621
Organism: Peribacillus asahii (Prokaryotes > Bacteria > Bacilli > Peribacillus)
Genes are placed on KEGG's reference pathway by orthology. The organism may not use every step.
Class: Metabolism > Xenobiotics biodegradation and metabolism

Reactions:
  2-Hydroxy-2,4-pentadienoate => 4-Hydroxy-2-oxopentanoate. 2-Hydroxy-2,4-pentadienoate + H2O <=> 4-Hydroxy-2-oxopentanoate (R02601, EC 4.2.1.80). Catalysed by 2-keto-4-pentenoate hydratase: mhpD (BAOM_4648), mhpD (BAOM_0497).
  4-Hydroxy-2-oxopentanoate => Pyruvate + Acetaldehyde. Acetaldehyde + Pyruvate <=> 4-Hydroxy-2-oxopentanoate (R00750, EC 4.1.3.39). Catalysed by 4-hydroxy 2-oxovalerate aldolase: BAOM_4656, BAOM_2840.
  2-Hydroxymuconate <=> gamma-Oxalocrotonate (R03966, EC 5.3.2.6). Catalysed by 4-oxalocrotonate tautomerase: praC (BAOM_4914), BAOM_0492.
  gamma-Oxalocrotonate => 2-Hydroxy-2,4-pentadienoate. gamma-Oxalocrotonate <=> 2-Hydroxy-2,4-pentadienoate + CO2 (R02602, EC 4.1.1.77). Catalysed by 2-oxo-3-hexenedioate decarboxylase: BAOM_0499.
